Protein homeostasis > ubiquitin-proteasome system > ubiquitin-fold protein conjugation > ubiquitin conjugation (ubiquitylation) > ubiquitin-ligase E3 activities > RING-domain E3 ligase activities > RING-H2-class ligase activities > ubiquitin protein ligase (BRIZ)
Durio zibethinus, MapMan bin assignment (PLAZA 5.0)

Identifier: 19.2.2.1.4.3.3.4
Parent bin: Protein homeostasis > ubiquitin-proteasome system > ubiquitin-fold protein conjugation > ubiquitin conjugation (ubiquitylation) > ubiquitin-ligase E3 activities > RING-domain E3 ligase activities > RING-H2-class ligase activities

Genes assigned to this bin (2):
- Duzib235G1396
- Duzib168G1186
